Glutathione metabolism in Allobosea lupini

Class: Sulfur metabolism. Proteins placed by automatic annotation (unreviewed entries).

Member: gamma-glutamyltransferase (EC 2.3.2.2); glutathione gamma-glutamate hydrolase (EC 3.4.19.13). Genes: SAMN04515666_103195 (A0A1H7NM14), SAMN04515666_11729 (A0A1H8A263)
  an N-terminal (5-L-glutamyl)-[peptide] + an alpha-amino acid = 5-L-glutamyl amino acid + an N-terminal L-alpha-aminoacyl-[peptide] [RHEA:23904]
  an S-substituted glutathione + H2O = an S-substituted L-cysteinylglycine + L-glutamate [RHEA:59468]
  glutathione + H2O = L-cysteinylglycine + L-glutamate [RHEA:28807]
Member: glutathione gamma-glutamate hydrolase (EC 3.4.19.13); gamma-glutamyltransferase (EC 2.3.2.2). Genes: SAMN04515666_103217 (A0A1H7NP96)
  an S-substituted glutathione + H2O = an S-substituted L-cysteinylglycine + L-glutamate [RHEA:59468]
  an N-terminal (5-L-glutamyl)-[peptide] + an alpha-amino acid = 5-L-glutamyl amino acid + an N-terminal L-alpha-aminoacyl-[peptide] [RHEA:23904]
  glutathione + H2O = L-cysteinylglycine + L-glutamate [RHEA:28807]
